A KEGG organism pathway
Organism: Azospirillum brasilense Az39 (Prokaryotes > Bacteria > Alphaproteobacteria > Azospirillum)
Projected from a reference pathway through KEGG orthologs, so not all of it need apply to this organism.

Reaction sequence 1:
(1) UDP-glucose => UDP-glucuronate. UDP-glucose + H2O + 2 NAD+ <=> UDP-glucuronate + 2 NADH + 2 H+ (R00286, EC 1.1.1.22). Catalysed by UDPglucose 6-dehydrogenase: ABAZ39_23840, ABAZ39_33215.
(2) UDP-glucuronate <=> UDP-D-galacturonate (R01385, EC 5.1.3.6). Catalysed by UDP-glucuronate 4-epimerase: ABAZ39_04830.

Further reactions:
  beta-D-Glucuronoside => D-Glucuronate. H2O + beta-D-Glucuronoside <=> D-Glucuronate + Alcohol (R01478, EC 3.2.1.31). Catalysed by beta-glucuronidase: ABAZ39_28260.
  L-Galactose => L-Galactono-1,4-lactone. L-Galactose + NAD+ <=> L-Galactono-1,4-lactone + NADH + H+ (R07675, EC 1.1.1.122). Catalysed by D-threo-aldose 1-dehydrogenase: ABAZ39_23185.
  D-Glucuronolactone <=> D-Glucarate. D-Glucuronolactone + NAD+ + 2 H2O <=> D-Glucarate + NADH + H+ (R02957, EC 1.2.1.3). Catalysed by aldehyde dehydrogenase (NAD+): ABAZ39_24645, ABAZ39_25770, ABAZ39_26155, ABAZ39_31365.
  2,5-Dioxopentanoate <=> 2-Oxoglutarate. 2,5-Dioxopentanoate + NADP+ + H2O <=> 2-Oxoglutarate + NADPH + H+ (R00264, EC 1.2.1.26, 1.2.1.3). Catalysed by aldehyde dehydrogenase (NAD+): ABAZ39_24645, ABAZ39_25770, ABAZ39_26155, ABAZ39_31365; 2,5-dioxopentanoate dehydrogenase: ABAZ39_21335, ABAZ39_31590.
  2-Dehydro-3-deoxy-L-arabinonate <=> 2,5-Dioxopentanoate. 2-Dehydro-3-deoxy-L-arabinonate <=> 2,5-Dioxopentanoate + H2O (R02278, EC 4.2.1.43). Catalysed by 2-keto-3-deoxy-L-arabinonate dehydratase: ABAZ39_31595.
  D-Galactaro-1,4-lactone <=> 5-Dehydro-4-deoxy-D-glucarate (R10847, EC 5.5.1.27). Catalysed by D-galactarolactone cycloisomerase: ABAZ39_25585.

Compounds on the reference map, across all species:
Pyruvate; 2-Oxoglutarate; UDP-glucose; Ascorbate; GDP-mannose; myo-Inositol; UDP-glucuronate; D-Glucuronate; D-Arabinose; D-Xylulose 5-phosphate; L-Arabinose; D-Galacturonate; 2,5-Dioxopentanoate; L-Arabinonate; D-Tagaturonate; UDP-D-galacturonate; 3-Dehydro-L-gulonate; D-Arabinono-1,4-lactone; 5-Dehydro-4-deoxy-D-glucarate; 2-Dehydro-3-deoxy-L-arabinonate; L-Gulonate; D-Glucarate; D-Arabinonate; D-Galactarate; L-Gulono-1,4-lactone; Monodehydroascorbate; L-Ribulose 5-phosphate; L-Arabinono-1,4-lactone; L-Galactono-1,4-lactone; 2-Hydroxy-3-oxopropanoate; Threonate; L-Galactose; GDP-L-galactose; D-Glucuronolactone; beta-D-Glucuronoside; 3-Dehydro-L-threonate; L-xylo-Hexulonolactone; L-Xylulose 5-phosphate; 2-Dehydro-3-deoxy-D-xylonate; 2-Dehydro-3-deoxy-D-glucarate; 1-Phospho-alpha-D-galacturonate; (4R,5S)-4,5,6-Trihydroxy-2,3-dioxohexanoate; D-Glucuronate 1-phosphate; L-Xylonate; L-Lyxonate; Dehydroascorbate; Dehydro-D-arabinono-1,4-lactone; 3-Dehydro-L-gulonate 6-phosphate; L-Gulose; L-Gulose 1-phosphate; GDP-L-gulose; beta-L-Galactose 1-phosphate; L-Galactonate; L-Ascorbate 6-phosphate; D-Galactaro-1,5-lactone; D-Galactaro-1,4-lactone; L-Galactono-1,5-lactone

Name of this pathway: Ascorbate and aldarate metabolism - Azospirillum brasilense Az39
KEGG pathway abq00053
Class: Metabolism > Carbohydrate metabolism

Modules complete in this genome:
  UDP-GlcA/GalA biosynthesis, UDP-Glc => UDP-GlcA => UDP-GalA (M00999)

Related pathways:
  Citrate cycle (TCA cycle); Pentose and glucuronate interconversions; Fructose and mannose metabolism; Amino sugar and nucleotide sugar metabolism; Glyoxylate and dicarboxylate metabolism
